# Thiamine metabolism - Centruroides vittatus (striped bark scorpion)
KEGG pathway cvs00730
Organism: Centruroides vittatus (striped bark scorpion) (Eukaryotes > Animals > other Arthropods > Chelicerates)
Derived from the reference map by orthology, which does not show that the pathway is active here.
Only part of this genome's gene assignments is listed here.
Class: Metabolism > Metabolism of cofactors and vitamins

## Reactions
- Thiamin monophosphate => Thiamine. Thiamin monophosphate + H2O <=> Thiamine + Orthophosphate (R02135, EC 3.1.3.2). Catalysed by low molecular weight phosphotyrosine protein phosphatase: 136984050.
- Thiamine => Thiamin diphosphate. ATP + Thiamine <=> AMP + Thiamin diphosphate (R00619, EC 2.7.6.2). Catalysed by thiamine pyrophosphokinase: 136971122.
- Thiamin diphosphate => Thiamin monophosphate. Thiamin diphosphate + H2O <=> Thiamin monophosphate + Orthophosphate (R00615, EC 3.6.1.15). Catalysed by nucleoside-triphosphatase: 136981681.
- Thiamin triphosphate => Thiamin diphosphate. Thiamin triphosphate + H2O <=> Thiamin diphosphate + Orthophosphate (R00618, EC 3.6.1.28). Catalysed by thiamine-triphosphatase: 136978768.
- Thiamin diphosphate => Thiamin triphosphate. Thiamin diphosphate + ADP <=> Thiamin triphosphate + AMP (R11319, EC 2.7.4.3). Catalysed by adenylate kinase: 136970664, Ak1 (136978224).
- [Enzyme]-cysteine + L-Cysteine => [Enzyme]-S-sulfanylcysteine. [Enzyme]-cysteine + L-Cysteine <=> [Enzyme]-S-sulfanylcysteine + L-Alanine (R07460, EC 2.8.1.7). Catalysed by cysteine desulfurase: 136974673.
